UDP-N-acetyl-alpha-D-glucosamine biosynthesis in Neisseria elongata subsp. glycolytica ATCC 29315

Class: Nucleotide-sugar biosynthesis. Proteins placed by automatic annotation (unreviewed entries).

Sub-pathway: UDP-N-acetyl-alpha-D-glucosamine from N-acetyl-alpha-D-glucosamine 1-phosphate
Step 1 of 1: UDP-N-acetylglucosamine diphosphorylase (EC 2.7.7.23); glucosamine-1-phosphate N-acetyltransferase (EC 2.3.1.157). Genes: glmU (NELON_02390, D4DMM1)
  N-acetyl-alpha-D-glucosamine 1-phosphate + UTP + H(+) = UDP-N-acetyl-alpha-D-glucosamine + diphosphate [RHEA:13509]
  alpha-D-glucosamine 1-phosphate + acetyl-CoA = N-acetyl-alpha-D-glucosamine 1-phosphate + CoA + H(+) [RHEA:13725]
